Pyrroloquinoline quinone biosynthesis in Aureimonas flava

Class: Cofactor biosynthesis. Proteins placed by automatic annotation (unreviewed entries).

Member: PqqA peptide cyclase (EC 1.21.98.4). Genes: pqqE (D3218_13450, A0A3A1WK62)
  [PQQ precursor protein] + S-adenosyl-L-methionine = E-Y cross-linked-[PQQ precursor protein] + 5'-deoxyadenosine + L-methionine + H(+) [RHEA:56836]
Other members. Genes: pqqB (D3218_13460, A0A3A1WIB9)
